Organism: Taibaiella lutea. Proteins placed by automatic annotation (unreviewed entries).

Sub-pathway: L-threonine from L-aspartate
Step 1 of 5: aspartate kinase (EC 2.7.2.4). Genes: F0919_05870 (A0A5M6CS29)
  L-aspartate + ATP = 4-phospho-L-aspartate + ADP [RHEA:23776]
Step 2 of 5: aspartate-semialdehyde dehydrogenase (EC 1.2.1.11). Genes: asd (F0919_07140, A0A5M6CR48)
  L-aspartate 4-semialdehyde + phosphate + NADP(+) = 4-phospho-L-aspartate + NADPH + H(+) [RHEA:24284]
Step 3 of 5: homoserine dehydrogenase (EC 1.1.1.3). Genes: F0919_00160 (A0A5M6CNZ9)
  L-homoserine + NADP(+) = L-aspartate 4-semialdehyde + NADPH + H(+) [RHEA:15761]

Pathway: L-threonine biosynthesis (amino-acid biosynthesis) in Taibaiella lutea.
